Organism: Mucinivorans hirudinis, genome GCA_000723505.1 (Bacteroidota); 5 of 9 orthologous groups of one pathway present.

- UbiA, 4-hydroxybenzoate polyprenyltransferase (COG0382; EC 2.5.1.39): BN938_0276 (CDN30382.1, 286 aa)
- UbiD, 3-polyprenyl-4-hydroxybenzoate decarboxylase catalytic subunit (COG0043; EC 4.1.1.98): BN938_0022 (CDN30129.1, 585 aa)
- UbiX, 3-polyprenyl-4-hydroxybenzoate decarboxylase partner subunit (COG0163; EC 2.5.1.129): BN938_1931 (CDN32009.1, 185 aa)
- UbiH, 2-polyprenyl-6-methoxyphenol hydroxylase (COG0654; EC 1.14.13.240): BN938_3035 (CDN33097.1, 755 aa)
- AarF, Probable protein kinase of UbiI (COG0661): BN938_1149 (CDN31244.1, 548 aa)
Not found in this genome: UbiC (COG3161), UbiG (COG2227), COQ7 (COG2941), COQ4 (COG5031)

Pathway or system: Ubiquinone biosynthesis.
